Organism: Zea mays
Source: MapMan bin assignment (MapMan store resource 537)

Genes assigned to this bin (1):
- LOC103649923 (DNA excision repair protein CSB)

MapMan bin: DNA damage response > nucleotide excision repair (NER) > transcription-coupled nucleotide excision repair (TC-NER) > DNA repair protein (CSB/ERCC6)
Identifier: 14.6.2.2
Parent bin: DNA damage response > nucleotide excision repair (NER) > transcription-coupled nucleotide excision repair (TC-NER)
